EMBL GEMs Xenophilus azovorans DSM 13620: Transport, Outer Membrane Porin
Organism: Xenophilus azovorans DSM 13620
79 reactions and 4 genes.
The model file names no subsystems; reactions are grouped by the subsystem or pathway that their identifiers have in BiGG, VMH, KEGG or MetaCyc, so a group may be only a fragment of its pathway.

reaction | equation | compartment | EC | gene rule | PMID
3 hydroxyphenylacetic acid transport via diffusion extracellular to periplasm | 3 Hydroxyphenylacetic acid [extracellular space] <=> 3 Hydroxyphenylacetic acid [periplasm] | several | - | WP_051953992.1 | -
Acetate transport via diffusion (extracellular to periplasm) | Acetate [extracellular space] <=> Acetate [periplasm] | several | - | WP_038202296.1 or WP_051954076.1 | -
Adenine transport via diffusion (extracellular to periplasm) | Adenine [extracellular space] <=> Adenine [periplasm] | several | - | - | -
L-asparagine transport via diffusion (extracellular to periplasm) | L-Asparagine [extracellular space] <=> L-Asparagine [periplasm] | several | - | - | -
Arsenite transport via diffusion (extracellular to periplasm) | Arsenite [extracellular space] <=> Arsenite [periplasm] | several | - | - | -
Butanesulfonate transport via diffusion (extracellular to periplasm) | Butanesulfonate [extracellular space] <=> Butanesulfonate [periplasm] | several | - | WP_038202296.1 or WP_051954076.1 | -
Butyrate transport via diffusion (extracellular to periplasm) | Butyrate (n-C4:0) [extracellular space] <=> Butyrate (n-C4:0) [periplasm] | several | - | WP_038202296.1 or WP_051954076.1 | -
Calcium (Ca+2) transport via diffusion (extracellular to periplasm) | Calcium [extracellular space] <=> Calcium [periplasm] | several | 3.6.3.8 | WP_038202296.1 or WP_051954076.1 | -
Cadmium (Cd+2) transport via diffusion (extracellular to periplasm) | Cadmium [extracellular space] <=> Cadmium [periplasm] | several | - | WP_038202296.1 or WP_051954076.1 | -
Cellobiose transport transport via diffusion extracellular to periplasm | Cellobiose [extracellular space] <=> Cellobiose [periplasm] | several | - | WP_051953992.1 | -
Cellobiose transport via permease | Cellobiose [periplasm] => Cellobiose [cytosol] | several | - | - | -
Chloride (Cl-1) transport via diffusion (extracellular to periplasm) | Chloride [extracellular space] <=> Chloride [periplasm] | several | - | WP_038202296.1 or WP_051954076.1 | -
CO2 transport via diffusion (extracellular to periplasm) | CO2 [extracellular space] <=> CO2 [periplasm] | several | - | WP_038202296.1 or WP_051954076.1 | -
Cobalt (Co+2) transport via diffusion (extracellular to periplasm) | Co2+ [extracellular space] <=> Co2+ [periplasm] | several | - | WP_038202296.1 or WP_051954076.1 | -
L-carnitine transport via diffusion (extracellular to periplasm) | L-Carnitine [extracellular space] <=> L-Carnitine [periplasm] | several | - | - | -
Copper (Cu+2) transport via diffusion (extracellular to periplasm) | Cu2+ [extracellular space] <=> Cu2+ [periplasm] | several | - | WP_038202296.1 or WP_051954076.1 | -
Copper (Cu+1) transport via diffusion (extracellular to periplasm) | Cu+ [extracellular space] <=> Cu+ [periplasm] | several | - | WP_038202296.1 or WP_051954076.1 | -
D-Alanine transport via diffusion (extracellular to periplasm) | D-Alanine [extracellular space] <=> D-Alanine [periplasm] | several | - | - | -
D-arabinose transport via diffusion (extracellular to periplasm) | D Arabinose [extracellular space] <=> D Arabinose [periplasm] | several | - | WP_051953992.1 | -
Decanoate transport via diffusion (extracellular to periplasm) | Decanoate (n-C10:0) [extracellular space] <=> Decanoate (n-C10:0) [periplasm] | several | - | - | -
D-lactate transport via diffusion (extracellular to periplasm) | D-Lactate [extracellular space] <=> D-Lactate [periplasm] | several | - | - | -
Ethanesulfonate transport via diffusion (extracellular to periplasm) | Ethanesulfonate [extracellular space] <=> Ethanesulfonate [periplasm] | several | - | WP_038202296.1 or WP_051954076.1 | -
Ethanol transport via diffusion (extracellular to periplasm) | Ethanol [extracellular space] <=> Ethanol [periplasm] | several | - | WP_038202296.1 or WP_051954076.1 | -
Iron (II) transport via diffusion (extracellular to periplasm) | Fe2+ [extracellular space] <=> Fe2+ [periplasm] | several | - | WP_038202296.1 or WP_051954076.1 | -
Iron (III) transport via diffusion (extracellular to periplasm) | Fe3+ [extracellular space] <=> Fe3+ [periplasm] | several | - | WP_038202296.1 or WP_051954076.1 | -
Formate transport via diffusion (extracellular to periplasm) | Formate [extracellular space] <=> Formate [periplasm] | several | - | WP_038202296.1 or WP_051954076.1 | -
Fumarate transport via diffusion (extracellular to periplasm) | Fumarate [extracellular space] <=> Fumarate [periplasm] | several | - | - | -
Glycero-3-phosphocholine transport via diffusion (extracellular to periplasm) | Sn-Glycero-3-phosphocholine [extracellular space] <=> Sn-Glycero-3-phosphocholine [periplasm] | several | - | - | -
Glycero-3-phospho-1-inositol transport via diffusion (extracellular to periplasm) | Sn-Glycero-3-phospho-1-inositol [extracellular space] <=> Sn-Glycero-3-phospho-1-inositol [periplasm] | several | - | - | -
Glycerophosphserine transport via diffusion (extracellular to periplasm) | Glycerophosphoserine [extracellular space] <=> Glycerophosphoserine [periplasm] | several | - | - | -
D-galactose transport via diffusion (extracellular to periplasm) | D-Galactose [extracellular space] <=> D-Galactose [periplasm] | several | - | - | -
D-galacturonate transport via diffusion (extracellular to periplasm) | D-Galacturonate [extracellular space] <=> D-Galacturonate [periplasm] | several | - | WP_038202296.1 or WP_051954076.1 | -
D-glucuronat transport via diffusion (extracellular to periplasm) | D-Glucuronate [extracellular space] <=> D-Glucuronate [periplasm] | several | - | WP_038202296.1 or WP_051954076.1 | -
L-glutamine transport via diffusion (extracellular to periplasm) | L-Glutamine [extracellular space] <=> L-Glutamine [periplasm] | several | - | - | -
Glycerol-2-phosphate transport via diffusion (extracellular to periplasm) | Glycerol 2-phosphate [extracellular space] <=> Glycerol 2-phosphate [periplasm] | several | - | - | -
Glycerol transport via diffusion (extracellular to periplasm) | Glycerol [extracellular space] <=> Glycerol [periplasm] | several | - | WP_038202296.1 or WP_051954076.1 | -
H2O transport via diffusion (extracellular to periplasm) | H2O [extracellular space] <=> H2O [periplasm] | several | - | WP_038202296.1 or WP_051954076.1 or WP_084216830.1 (can also be spontaneous) | -
Hydrogen transport via diffusion (extracellular to periplasm) | H2 [extracellular space] <=> H2 [periplasm] | several | - | WP_038202296.1 or WP_051954076.1 | -
L-histidine transport via diffusion (extracellular to periplasm) | L-Histidine [extracellular space] <=> L-Histidine [periplasm] | several | - | - | -
Proton transport via diffusion (extracellular to periplasm) | H+ [extracellular space] <=> H+ [periplasm] | several | - | WP_038202296.1 or WP_051954076.1 | -
Hypoxanthine transport via diffusion (extracellular to periplasm) | Hypoxanthine [extracellular space] <=> Hypoxanthine [periplasm] | several | - | WP_038202296.1 or WP_051954076.1 | -
L-isoleucine transport via diffusion (extracellular to periplasm) | L-Isoleucine [extracellular space] <=> L-Isoleucine [periplasm] | several | - | WP_038202296.1 or WP_051954076.1 | -
Isethionate transport via diffusion (extracellular to periplasm) | Isethionic acid [extracellular space] <=> Isethionic acid [periplasm] | several | - | WP_038202296.1 or WP_051954076.1 | -
Potassium transport via diffusion (extracellular to periplasm) | Potassium [extracellular space] <=> Potassium [periplasm] | several | - | WP_038202296.1 or WP_051954076.1 | -
L-leucine transport via diffusion (extracellular to periplasm) | L-Leucine [extracellular space] <=> L-Leucine [periplasm] | several | - | WP_038202296.1 or WP_051954076.1 | -
L-lactate transport via diffusion (extracellular to periplasm) | L-Lactate [extracellular space] <=> L-Lactate [periplasm] | several | - | - | -
L-lysine transport via diffusion (extracellular to periplasm) | L-Lysine [extracellular space] <=> L-Lysine [periplasm] | several | - | WP_038202296.1 or WP_051954076.1 | -
D-Malate transport via diffusion (extracellular to periplasm) | D-Malate [extracellular space] <=> D-Malate [periplasm] | several | - | - | -
Melibiose transport via diffusion (extracellular to periplasm) | Melibiose [extracellular space] <=> Melibiose [periplasm] | several | - | - | -
Methanol transport via diffusion (extracellular to periplasm) | Methanol [extracellular space] <=> Methanol [periplasm] | several | - | WP_038202296.1 or WP_051954076.1 | -
Magnesium (Mg+2) transport via diffusion (extracellular to periplasm) | Magnesium [extracellular space] <=> Magnesium [periplasm] | several | - | WP_038202296.1 or WP_051954076.1 | -
Manganese (Mn+2) transport via diffusion (extracellular to periplasm) | Mn2+ [extracellular space] <=> Mn2+ [periplasm] | several | - | WP_038202296.1 or WP_051954076.1 | -
Molybdate transport via diffusion (extracellular to periplasm) | Molybdate [extracellular space] <=> Molybdate [periplasm] | several | - | WP_038202296.1 or WP_051954076.1 | -
Methanesulfonate transport via diffusion (extracellular to periplasm) | Methanesulfonate [extracellular space] <=> Methanesulfonate [periplasm] | several | - | WP_038202296.1 or WP_051954076.1 | -
Nitrious oxide transport via diffusion (extracellular to periplasm) | Nitrous oxide [extracellular space] <=> Nitrous oxide [periplasm] | several | - | - | -
Sodium transport via diffusion (extracellular to periplasm) | Sodium [extracellular space] <=> Sodium [periplasm] | several | - | WP_038202296.1 or WP_051954076.1 | -
Ammonia transport via diffusion (extracellular to periplasm) | Ammonium [extracellular space] <=> Ammonium [periplasm] | several | - | WP_038202296.1 or WP_051954076.1 (can also be spontaneous) | -
Nickel transport via diffusion (extracellular to periplasm) | Nickel [extracellular space] <=> Nickel [periplasm] | several | - | WP_038202296.1 or WP_051954076.1 | -
Nitrite transport via diffusion (extracellular to periplasm) | Nitrite [extracellular space] <=> Nitrite [periplasm] | several | - | WP_038202296.1 or WP_051954076.1 | -
Nitrate transport via diffusion (extracellular to periplasm) | Nitrate [extracellular space] <=> Nitrate [periplasm] | several | - | WP_038202296.1 or WP_051954076.1 | -
Oxaloacetate transport via diffusion extracellular to periplasm | Oxaloacetate [extracellular space] <=> Oxaloacetate [periplasm] | several | 5.3.2.2 | - | -
Octanoate transport via diffusion (extracellular to periplasm) | Octanoate (n-C8:0) [extracellular space] <=> Octanoate (n-C8:0) [periplasm] | several | - | - | -
Orotate transport via diffusion (extracellular to periplasm) | Orotate [extracellular space] <=> Orotate [periplasm] | several | - | - | -
Phosphate transport via diffusion (extracellular to periplasm) | Phosphate [extracellular space] <=> Phosphate [periplasm] | several | - | WP_038202296.1 or WP_051954076.1 | -
Propionate transport via diffusion | Propionate (n-C3:0) [extracellular space] <=> Propionate (n-C3:0) [periplasm] | several | - | WP_038202296.1 or WP_051954076.1 | -
L-Prolinylglycine transport via diffusion (extracellular to periplasm) | L-Prolinylglycine [extracellular space] <=> L-Prolinylglycine [periplasm] | several | - | - | -
Pyruvate transport via diffusion (extracellular to periplasm) | Pyruvate [extracellular space] <=> Pyruvate [periplasm] | several | - | WP_038202296.1 or WP_051954076.1 | -
Raffinose transport transport via diffusion extracellular to periplasm | Raffinose [extracellular space] <=> Raffinose [periplasm] | several | - | WP_051953992.1 | -
Ribose transport via diffusion (extracellular to periplasm) | D-Ribose [extracellular space] <=> D-Ribose [periplasm] | several | - | - | -
Shikimate transport via diffusion (extracellular to periplasm) | Shikimate [extracellular space] <=> Shikimate [periplasm] | several | - | - | -
Sulfite transport via diffusion (extracellular to periplasm) | Sulfite [extracellular space] <=> Sulfite [periplasm] | several | - | WP_038202296.1 or WP_051954076.1 | -
Sulfate transport via diffusion (extracellular to periplasm) | Sulfate [extracellular space] <=> Sulfate [periplasm] | several | - | WP_038202296.1 or WP_051954076.1 | -
Succinate transport via diffusion (extracellular to periplasm) | Succinate [extracellular space] <=> Succinate [periplasm] | several | - | - | -
Sulfoaceate transport via diffusion (extracellular to periplasm) | Sulfoacetate [extracellular space] <=> Sulfoacetate [periplasm] | several | - | WP_038202296.1 or WP_051954076.1 | -
Taurine transport via diffusion (extracellular to periplasm) | Taurine [extracellular space] <=> Taurine [periplasm] | several | - | WP_038202296.1 or WP_051954076.1 | -
Thiosulfate transport via diffusion (extracellular to periplasm) | Thiosulfate [extracellular space] <=> Thiosulfate [periplasm] | several | - | WP_038202296.1 or WP_051954076.1 | -
Uracil transport via diffusion (extracellular to periplasm) | Uracil [extracellular space] <=> Uracil [periplasm] | several | - | - | -
L-valine transport via diffusion (extracellular to periplasm) | L-Valine [extracellular space] <=> L-Valine [periplasm] | several | - | WP_038202296.1 or WP_051954076.1 | -
Zinc (Zn+2) transport via diffusion (extracellular to periplasm) | Zinc [extracellular space] <=> Zinc [periplasm] | several | - | WP_038202296.1 or WP_051954076.1 | -

Genes: WP_051953992.1, WP_038202296.1, WP_051954076.1, WP_084216830.1